# Arginine and proline metabolism - Enterobacter ludwigii EcWSU1
KEGG pathway eec00330
Organism: Enterobacter ludwigii EcWSU1 (Prokaryotes > Bacteria > Enterobacteria > Enterobacter)
Genes are placed on KEGG's reference pathway by orthology. The organism may not use every step.
Class: Metabolism > Amino acid metabolism

[Arginine succinyltransferase pathway, arginine => glutamate (module M00879, complete in this genome)]
Step 1: L-Arginine => N2-Succinyl-L-arginine. Succinyl-CoA + L-Arginine <=> CoA + N2-Succinyl-L-arginine (R00832, EC 2.3.1.109). Catalysed by arginine N-succinyltransferase: astA (EcWSU1_01780).
Step 2: N2-Succinyl-L-arginine => N2-Succinyl-L-ornithine. N2-Succinyl-L-arginine + 2 H2O <=> N2-Succinyl-L-ornithine + CO2 + 2 Ammonia (R04189, EC 3.5.3.23). Catalysed by succinylarginine dihydrolase: astB (EcWSU1_01782).
Step 3: N2-Succinyl-L-ornithine => N-Succinyl-L-glutamate 5-semialdehyde. N2-Succinyl-L-ornithine + 2-Oxoglutarate <=> N-Succinyl-L-glutamate 5-semialdehyde + L-Glutamate (R04217, EC 2.6.1.81). Catalysed by succinylornithine aminotransferase: astC (EcWSU1_01779).
Step 4: N-Succinyl-L-glutamate 5-semialdehyde => N-Succinyl-L-glutamate. N-Succinyl-L-glutamate 5-semialdehyde + NAD+ + H2O <=> N-Succinyl-L-glutamate + NADH + H+ (R05049, EC 1.2.1.71). Catalysed by succinylglutamic semialdehyde dehydrogenase: astD (EcWSU1_01781).
Step 5: N-Succinyl-L-glutamate => L-Glutamate. N-Succinyl-L-glutamate + H2O <=> L-Glutamate + Succinate (R00411, EC 3.5.1.96). Catalysed by succinylglutamate desuccinylase: astE (EcWSU1_01783).

[Polyamine biosynthesis, arginine => agmatine => putrescine => spermidine (module M00133, complete in this genome)]
Step 1: L-Arginine => Agmatine. L-Arginine <=> Agmatine + CO2 (R00566, EC 4.1.1.19). Catalysed by arginine decarboxylase: speA (EcWSU1_03740).
Step 2: Agmatine => Putrescine. Agmatine + H2O <=> Putrescine + Urea (R01157, EC 3.5.3.11). Catalysed by agmatinase: speB (EcWSU1_03739).
Step 3: New starting compound: S-Adenosyl-L-methionine => S-Adenosylmethioninamine. S-Adenosyl-L-methionine + H+ <=> S-Adenosylmethioninamine + CO2 (R00178, EC 4.1.1.50). Catalysed by S-adenosylmethionine decarboxylase: speD (EcWSU1_00737).
Step 4: S-Adenosylmethioninamine + Putrescine => Spermidine. S-Adenosylmethioninamine + Putrescine <=> 5'-Methylthioadenosine + Spermidine (R01920, EC 2.5.1.16). Catalysed by spermidine synthase: speE (EcWSU1_00739).

[Proline biosynthesis, glutamate => proline (module M00015, complete in this genome)]
Step 1: L-Glutamate => L-Glutamyl 5-phosphate. ATP + L-Glutamate <=> ADP + L-Glutamyl 5-phosphate (R00239, EC 2.7.2.11). Catalysed by glutamate 5-kinase: proB (EcWSU1_00852).
Step 2: L-Glutamyl 5-phosphate => L-Glutamate 5-semialdehyde. L-Glutamate 5-semialdehyde + Orthophosphate + NADP+ <=> L-Glutamyl 5-phosphate + NADPH + H+ (R03313, EC 1.2.1.41). Catalysed by glutamate-5-semialdehyde dehydrogenase: proA (EcWSU1_00853).
Step 3: L-Glutamate 5-semialdehyde <=> (S)-1-Pyrroline-5-carboxylate. L-Glutamate 5-semialdehyde <=> (S)-1-Pyrroline-5-carboxylate + H2O (R03314). Non-enzymatic.
Step 4: (S)-1-Pyrroline-5-carboxylate <=> L-Proline. L-Proline + NADP+ <=> (S)-1-Pyrroline-5-carboxylate + NADPH + H+ (R01251, EC 1.5.1.2). Catalysed by pyrroline-5-carboxylate reductase: proC (EcWSU1_00904).

[Proline degradation, proline => glutamate (module M00970, complete in this genome)]
Step 1: L-Proline => (S)-1-Pyrroline-5-carboxylate. L-Proline + Quinone <=> (S)-1-Pyrroline-5-carboxylate + Hydroquinone (R01253, EC 1.5.5.2). Catalysed by RHH-type transcriptional regulator, proline utilization regulon repressor / proline dehydrogenase / delta 1-pyrroline-5-carboxylate dehydrogenase: putA (EcWSU1_01613).
Step 2: (S)-1-Pyrroline-5-carboxylate <=> L-Glutamate 5-semialdehyde. L-Glutamate 5-semialdehyde <=> (S)-1-Pyrroline-5-carboxylate + H2O (R03314). Non-enzymatic.
Step 3: L-Glutamate 5-semialdehyde => L-Glutamate. L-Glutamate 5-semialdehyde + NADP+ + H2O <=> L-Glutamate + NADPH + H+ (R13148, EC 1.2.1.88). Catalysed by RHH-type transcriptional regulator, proline utilization regulon repressor / proline dehydrogenase / delta 1-pyrroline-5-carboxylate dehydrogenase: putA.

[Further reactions]
N4-Acetylaminobutanal => 4-Acetamidobutanoate. N4-Acetylaminobutanal + NAD+ + H2O <=> 4-Acetamidobutanoate + NADH + H+ (R05050, EC 1.2.1.3). Catalysed by aldehyde dehydrogenase (NAD+): betB (EcWSU1_00526).
Putrescine => gamma-L-Glutamylputrescine. ATP + L-Glutamate + Putrescine <=> ADP + Orthophosphate + gamma-L-Glutamylputrescine (R07414, EC 6.3.1.11). Catalysed by gamma-glutamylputrescine synthase: puuA (EcWSU1_03061).
(S)-1-Pyrroline-5-carboxylate <=> L-Proline. L-Proline + NAD+ <=> (S)-1-Pyrroline-5-carboxylate + NADH + H+ (R01248, EC 1.5.1.2). Catalysed by pyrroline-5-carboxylate reductase: proC.
L-Ornithine => Putrescine. L-Ornithine <=> Putrescine + CO2 (R00670, EC 4.1.1.17). Catalysed by ornithine decarboxylase: speF (EcWSU1_01254), speC (EcWSU1_03774).
4-Aminobutyraldehyde => 4-Aminobutanoate. 4-Aminobutyraldehyde + NADP+ + H2O <=> 4-Aminobutanoate + NADPH + H+ (R01986, EC 1.2.1.3). Catalysed by aldehyde dehydrogenase (NAD+): betB.
4-Aminobutyraldehyde => 4-Aminobutanoate. 4-Aminobutyraldehyde + NAD+ + H2O <=> 4-Aminobutanoate + NADH + H+ (R02549, EC 1.2.1.19, 1.2.1.3). Catalysed by aldehyde dehydrogenase (NAD+): betB; aminobutyraldehyde dehydrogenase: prr (EcWSU1_02398).
Putrescine => N-Acetylputrescine. Acetyl-CoA + Putrescine <=> CoA + N-Acetylputrescine (R01154, EC 2.3.1.57). Catalysed by diamine N-acetyltransferase: speG (EcWSU1_02012).
Putrescine => 4-Aminobutyraldehyde. Putrescine + 2-Oxoglutarate <=> 4-Aminobutyraldehyde + L-Glutamate (R01155, EC 2.6.1.82). Catalysed by putrescine aminotransferase: patA (EcWSU1_03889).
Creatinine => N-Methylhydantoin. Creatinine + H2O <=> N-Methylhydantoin + Ammonia (R02922, EC 3.5.4.21). Catalysed by cytosine/creatinine deaminase: codA (EcWSU1_04166).
L-Glutamate 5-semialdehyde => L-Glutamate. L-Glutamate 5-semialdehyde + NAD+ + H2O <=> L-Glutamate + NADH + H+ (R00245, EC 1.2.1.88). Catalysed by RHH-type transcriptional regulator, proline utilization regulon repressor / proline dehydrogenase / delta 1-pyrroline-5-carboxylate dehydrogenase: putA.
(S)-1-Pyrroline-5-carboxylate => L-Glutamate. (S)-1-Pyrroline-5-carboxylate + NAD+ + 2 H2O <=> L-Glutamate + NADH + H+ (R00707, EC 1.2.1.88). Catalysed by RHH-type transcriptional regulator, proline utilization regulon repressor / proline dehydrogenase / delta 1-pyrroline-5-carboxylate dehydrogenase: putA.
L-1-Pyrroline-3-hydroxy-5-carboxylate => Hydroxyproline. Hydroxyproline + NAD+ <=> L-1-Pyrroline-3-hydroxy-5-carboxylate + NADH + H+ (R03291, EC 1.5.1.2). Catalysed by pyrroline-5-carboxylate reductase: proC.
L-1-Pyrroline-3-hydroxy-5-carboxylate => Hydroxyproline. Hydroxyproline + NADP+ <=> L-1-Pyrroline-3-hydroxy-5-carboxylate + NADPH + H+ (R03293, EC 1.5.1.2). Catalysed by pyrroline-5-carboxylate reductase: proC.
L-4-Hydroxyglutamate semialdehyde => L-erythro-4-Hydroxyglutamate. L-erythro-4-Hydroxyglutamate + NADH + H+ <=> L-4-Hydroxyglutamate semialdehyde + NAD+ + H2O (R05051, EC 1.2.1.88). Catalysed by RHH-type transcriptional regulator, proline utilization regulon repressor / proline dehydrogenase / delta 1-pyrroline-5-carboxylate dehydrogenase: putA.
L-erythro-4-Hydroxyglutamate => (4R)-4-Hydroxy-2-oxoglutarate. L-erythro-4-Hydroxyglutamate + 2-Oxoglutarate <=> (4R)-4-Hydroxy-2-oxoglutarate + L-Glutamate (R05052, EC 2.6.1.1). Catalysed by aspartate aminotransferase: aspC (EcWSU1_01514).
L-1-Pyrroline-3-hydroxy-5-carboxylate => L-erythro-4-Hydroxyglutamate. L-1-Pyrroline-3-hydroxy-5-carboxylate + NAD+ + 2 H2O <=> L-erythro-4-Hydroxyglutamate + NADH + H+ (R04444, EC 1.2.1.88). Catalysed by RHH-type transcriptional regulator, proline utilization regulon repressor / proline dehydrogenase / delta 1-pyrroline-5-carboxylate dehydrogenase: putA.
L-1-Pyrroline-3-hydroxy-5-carboxylate => L-erythro-4-Hydroxyglutamate. L-1-Pyrroline-3-hydroxy-5-carboxylate + NADP+ + 2 H2O <=> L-erythro-4-Hydroxyglutamate + NADPH + H+ (R04445, EC 1.2.1.88). Catalysed by RHH-type transcriptional regulator, proline utilization regulon repressor / proline dehydrogenase / delta 1-pyrroline-5-carboxylate dehydrogenase: putA.

[Modules complete in this genome]
Polyamine biosynthesis, arginine => agmatine => putrescine => spermidine (M00133)
Proline biosynthesis, glutamate => proline (M00015)
Arginine succinyltransferase pathway, arginine => glutamate (M00879)
Proline degradation, proline => glutamate (M00970)
